Organism: Cyanobium usitatum str. Tous. Proteins placed by automatic annotation (unreviewed entries).

Member: beta-ketoacyl-[acyl-carrier-protein] synthase III (EC 2.3.1.180); branched-chain beta-ketoacyl-[acyl-carrier-protein] synthase (EC 2.3.1.300). Genes: fabH (C7K55_10300, A0A2P7MT80)
  malonyl-[ACP] + acetyl-CoA + H(+) = 3-oxobutanoyl-[ACP] + CO2 + CoA [RHEA:12080]
  2-methylpropanoyl-CoA + malonyl-[ACP] + H(+) = 4-methyl-3-oxopentanoyl-[ACP] + CO2 + CoA [RHEA:42268]
  3-methylbutanoyl-CoA + malonyl-[ACP] + H(+) = 5-methyl-3-oxohexanoyl-[ACP] + CO2 + CoA [RHEA:42272]
  (2S)-2-methylbutanoyl-CoA + malonyl-[ACP] + H(+) = (4S)-4-methyl-3-oxohexanoyl-[ACP] + CO2 + CoA [RHEA:42276]
Member: 3-oxoacyl-[acyl-carrier-protein] reductase (EC 1.1.1.100). Genes: fabG (C7K55_00480, A0A2P7N203)
  a (3R)-hydroxyacyl-[ACP] + NADP(+) = a 3-oxoacyl-[ACP] + NADPH + H(+) [RHEA:17397]
Member: beta-ketoacyl-[acyl-carrier-protein] synthase I (EC 2.3.1.41); beta-ketoacyl-[acyl-carrier-protein] synthase II (EC 2.3.1.179). Genes: fabF (C7K55_11805, A0A2P7MS48)
  a fatty acyl-[ACP] + malonyl-[ACP] + H(+) = a 3-oxoacyl-[ACP] + holo-[ACP] + CO2 [RHEA:22836]
  (9Z)-hexadecenoyl-[ACP] + malonyl-[ACP] + H(+) = 3-oxo-(11Z)-octadecenoyl-[ACP] + holo-[ACP] + CO2 [RHEA:55040]
Other members. Genes: acpP (C7K55_11810, A0A2P7MSC4), accB (C7K55_09570, A0A2P7MTZ0)

Pathway: fatty acid biosynthesis (lipid metabolism) in Cyanobium usitatum str. Tous.
